Pathway: Pyrimidine metabolism - Leuconostoc pseudomesenteroides
KEGG pathway lpse00240
Organism: Leuconostoc pseudomesenteroides (Prokaryotes > Bacteria > Bacilli > Leuconostoc)
The steps and any description are KEGG's general ones. This genome's genes are matched to them by orthology.
Class: Metabolism > Nucleotide metabolism

Pyrimidine deoxyribonucleotide biosynthesis, UDP => dTTP (module M00938, complete in this genome):
1) UDP => dUDP. dUDP + Thioredoxin disulfide + H2O <=> Thioredoxin + UDP (R02018, EC 1.17.4.1). Catalysed by ribonucleoside-diphosphate reductase alpha chain: nrdE (FGL85_00915); ribonucleoside-diphosphate reductase beta chain: nrdF (FGL85_00905).
2) dUDP <=> dUTP. ATP + dUDP <=> ADP + dUTP (R02331, EC 2.7.4.6). Catalysed by nucleoside-diphosphate kinase: FGL85_10365.
3) dUTP => dUMP. dUTP + H2O <=> dUMP + Diphosphate (R02100, EC 3.6.1.23). Catalysed by dUTP diphosphatase: FGL85_01690.
4) dUMP => dTMP. dUMP + 5,10-Methylenetetrahydrofolate <=> Dihydrofolate + dTMP (R02101, EC 2.1.1.45). Catalysed by thymidylate synthase: FGL85_04710.
5) dTMP => dTDP. ATP + dTMP <=> ADP + dTDP (R02094, EC 2.7.4.9). Catalysed by dTMP kinase: FGL85_00760.
6) dTDP <=> dTTP. ATP + dTDP <=> ADP + dTTP (R02093, EC 2.7.4.6). Catalysed by nucleoside-diphosphate kinase: FGL85_10365.

Pyrimidine ribonucleotide biosynthesis, UMP => UDP/UTP,CDP/CTP (module M00052, complete in this genome):
1) UMP <=> UDP. ATP + UMP <=> ADP + UDP (R00158, EC 2.7.4.22). Catalysed by uridylate kinase: FGL85_06430.
2) UDP <=> UTP. ATP + UDP <=> ADP + UTP (R00156, EC 2.7.4.6). Catalysed by nucleoside-diphosphate kinase: FGL85_10365.
3) UTP => CTP. ATP + UTP + Ammonia <=> ADP + Orthophosphate + CTP (R00571, EC 6.3.4.2). Catalysed by CTP synthase: FGL85_05085. Alternatively: ATP + UTP + L-Glutamine + H2O <=> ADP + Orthophosphate + CTP + L-Glutamate (R00573, EC 6.3.4.2). Catalysed by CTP synthase: FGL85_05085.
4) CTP <=> CDP. ATP + CDP <=> ADP + CTP (R00570, EC 2.7.4.6). Catalysed by nucleoside-diphosphate kinase: FGL85_10365.

Deoxyribonucleotide biosynthesis, ADP/GDP/CDP/UDP => dATP/dGTP/dCTP/dUTP (module M00053, complete in this genome):
1) ADP => dADP. dADP + Thioredoxin disulfide + H2O <=> Thioredoxin + ADP (R02017, EC 1.17.4.1). Catalysed by ribonucleoside-diphosphate reductase alpha chain: nrdE; ribonucleoside-diphosphate reductase beta chain: nrdF.
2) dADP => dATP. ATP + dADP <=> ADP + dATP (R01137, EC 2.7.4.6). Catalysed by nucleoside-diphosphate kinase: FGL85_10365.
3) New starting compound: GDP => dGDP. dGDP + Thioredoxin disulfide + H2O <=> GDP + Thioredoxin (R02019, EC 1.17.4.1). Catalysed by ribonucleoside-diphosphate reductase alpha chain: nrdE; ribonucleoside-diphosphate reductase beta chain: nrdF.
4) dGDP => dGTP. ATP + dGDP <=> ADP + dGTP (R01857, EC 2.7.4.6). Catalysed by nucleoside-diphosphate kinase: FGL85_10365.
5) New starting compound: CDP => dCDP. dCDP + Thioredoxin disulfide + H2O <=> Thioredoxin + CDP (R02024, EC 1.17.4.1). Catalysed by ribonucleoside-diphosphate reductase alpha chain: nrdE; ribonucleoside-diphosphate reductase beta chain: nrdF.
6) dCDP <=> dCTP. ATP + dCDP <=> ADP + dCTP (R02326, EC 2.7.4.6). Catalysed by nucleoside-diphosphate kinase: FGL85_10365.
7) New starting compound: UDP => dUDP. Reaction R02018 (nrdE, nrdF), as in step 1 of module M00938.
8) dUDP <=> dUTP. Reaction R02331 (FGL85_10365), as in step 2 of module M00938.

De novo pyrimidine biosynthesis, glutamine (+ PRPP) => UMP (module M00051, partly present):
1) L-Glutamine => Carbamoyl phosphate. 2 ATP + L-Glutamine + HCO3- + H2O <=> 2 ADP + Orthophosphate + L-Glutamate + Carbamoyl phosphate (R00575, EC 6.3.5.5). Catalysed by carbamoyl-phosphate synthase large subunit: FGL85_09280, carB (FGL85_06375); carbamoyl-phosphate synthase small subunit: FGL85_09285, FGL85_06370.
2) Carbamoyl phosphate => N-Carbamoyl-L-aspartate. Carbamoyl phosphate + L-Aspartate <=> Orthophosphate + N-Carbamoyl-L-aspartate (R01397, EC 2.1.3.2). Catalysed by aspartate carbamoyltransferase catalytic subunit: FGL85_06360.
3) N-Carbamoyl-L-aspartate <=> (S)-Dihydroorotate. (S)-Dihydroorotate + H2O <=> N-Carbamoyl-L-aspartate (R01993, EC 3.5.2.3). Catalysed by dihydroorotase: FGL85_06365.
4) (S)-Dihydroorotate <=> Orotate. (S)-Dihydroorotate + Fumarate <=> Orotate + Succinate (R01867, EC 1.3.98.1). Catalysed by dihydroorotate dehydrogenase (fumarate): FGL85_06620. Alternatively: (S)-Dihydroorotate + NAD+ <=> Orotate + H+ + NADH (R01869, EC 1.3.1.14). Catalysed by dihydroorotate dehydrogenase (NAD+) catalytic subunit: FGL85_06380.
5) Orotate + 5-Phospho-alpha-D-ribose 1-diphosphate <=> Orotidine 5'-phosphate. Orotidine 5'-phosphate + Diphosphate <=> Orotate + 5-Phospho-alpha-D-ribose 1-diphosphate (R01870, EC 2.4.2.10). Catalysed by orotate phosphoribosyltransferase: FGL85_06390.
6) Orotidine 5'-phosphate => UMP. Orotidine 5'-phosphate <=> UMP + CO2 (R00965, EC 4.1.1.23). Catalysed by orotidine-5'-phosphate decarboxylase: pyrF (FGL85_06385).

Further reactions:
* Uracil => UMP. UMP + Diphosphate <=> Uracil + 5-Phospho-alpha-D-ribose 1-diphosphate (R00966, EC 2.4.2.9). Catalysed by uracil phosphoribosyltransferase: FGL85_09625; pyrimidine operon attenuation protein / uracil phosphoribosyltransferase: pyrR (FGL85_09290).
* Uridine => UMP. ATP + Uridine <=> ADP + UMP (R00964, EC 2.7.1.48). Catalysed by uridine kinase: FGL85_05270.
* Uridine => UMP. UTP + Uridine <=> UDP + UMP (R00967). Catalysed by uridine kinase: FGL85_05270.
* Uridine => UMP. GTP + Uridine <=> GDP + UMP (R00968, EC 2.7.1.48). Catalysed by uridine kinase: FGL85_05270.
* Uridine => UMP. ITP + Uridine <=> IDP + UMP (R00970). Catalysed by uridine kinase: FGL85_05270.
* Uridine => UMP. dGTP + Uridine <=> dGDP + UMP (R01880). Catalysed by uridine kinase: FGL85_05270.
* Uridine => UMP. dTTP + Uridine <=> dTDP + UMP (R02097). Catalysed by uridine kinase: FGL85_05270.
* Uridine => UMP. dCTP + Uridine <=> dCDP + UMP (R02327). Catalysed by uridine kinase: FGL85_05270.
* Uridine => UMP. dUTP + Uridine <=> dUDP + UMP (R02332). Catalysed by uridine kinase: FGL85_05270.
* dUMP => dUDP. ATP + dUMP <=> ADP + dUDP (R02098, EC 2.7.4.9). Catalysed by dTMP kinase: FGL85_00760.
* Deoxyuridine => dUMP. ATP + Deoxyuridine <=> ADP + dUMP (R02099, EC 2.7.1.21). Catalysed by thymidine kinase: FGL85_03770.
* Thymidine => dTMP. ATP + Thymidine <=> ADP + dTMP (R01567, EC 2.7.1.21). Catalysed by thymidine kinase: FGL85_03770.
* UTP => dUTP. UTP + Formate <=> dUTP + CO2 + H2O (R11635, EC 1.1.98.6). Catalysed by ribonucleoside-triphosphate reductase (formate): nrdD (FGL85_05975).
* Cytidine => CMP. ATP + Cytidine <=> ADP + CMP (R00513, EC 2.7.1.48). Catalysed by uridine kinase: FGL85_05270.
* Cytidine => CMP. UTP + Cytidine <=> UDP + CMP (R00516). Catalysed by uridine kinase: FGL85_05270.
* CMP <=> CDP. ATP + CMP <=> ADP + CDP (R00512, EC 2.7.4.25). Catalysed by CMP/dCMP kinase: FGL85_08795.
* dCMP => dUMP. dCMP + H2O <=> dUMP + Ammonia (R01663, EC 3.5.4.12). Catalysed by dCMP deaminase: FGL85_04715.
* dCMP <=> dCDP. ATP + dCMP <=> ADP + dCDP (R01665, EC 2.7.4.25). Catalysed by CMP/dCMP kinase: FGL85_08795.
* 2'-Deoxy-5-hydroxymethylcytidine-5'-diphosphate => 2'-Deoxy-5-hydroxymethylcytidine-5'-triphosphate. 2'-Deoxy-5-hydroxymethylcytidine-5'-diphosphate + ATP <=> 2'-Deoxy-5-hydroxymethylcytidine-5'-triphosphate + ADP (R00139, EC 2.7.4.6). Catalysed by nucleoside-diphosphate kinase: FGL85_10365.
* Deoxycytidine => Deoxyuridine. Deoxycytidine + H2O <=> Deoxyuridine + Ammonia (R02485, EC 3.5.4.5). Catalysed by cytidine deaminase: FGL85_04635.
* Cytidine => CMP. GTP + Cytidine <=> GDP + CMP (R00517, EC 2.7.1.48). Catalysed by uridine kinase: FGL85_05270.
* Cytidine => CMP. dATP + Cytidine <=> dADP + CMP (R01548). Catalysed by uridine kinase: FGL85_05270.
* Cytidine => Uridine. Cytidine + H2O <=> Uridine + Ammonia (R01878, EC 3.5.4.5). Catalysed by cytidine deaminase: FGL85_04635.
* Cytidine => CMP. dGTP + Cytidine <=> dGDP + CMP (R02091). Catalysed by uridine kinase: FGL85_05270.
* Cytidine => CMP. dCTP + Cytidine <=> dCDP + CMP (R02371). Catalysed by uridine kinase: FGL85_05270.
* Cytidine => CMP. dUTP + Cytidine <=> dUDP + CMP (R02372). Catalysed by uridine kinase: FGL85_05270.
* CTP => dCTP. CTP + Formate <=> dCTP + CO2 + H2O (R11636, EC 1.1.98.6). Catalysed by ribonucleoside-triphosphate reductase (formate): nrdD.
* 2',3'-Cyclic UMP => 3'-UMP. 2',3'-Cyclic UMP + H2O <=> 3'-UMP (R03538, EC 3.1.4.16). Catalysed by 2',3'-cyclic-nucleotide 2'-phosphodiesterase / 3'-nucleotidase: FGL85_00895, FGL85_03175.
* 3'-UMP => Uridine. 3'-UMP + H2O <=> Uridine + Orthophosphate (R01877, EC 3.1.3.6). Catalysed by 2',3'-cyclic-nucleotide 2'-phosphodiesterase / 3'-nucleotidase: FGL85_00895, FGL85_03175.
* 2',3'-Cyclic CMP => 3'-CMP. 2',3'-Cyclic CMP + H2O <=> 3'-CMP (R03929, EC 3.1.4.16). Catalysed by 2',3'-cyclic-nucleotide 2'-phosphodiesterase / 3'-nucleotidase: FGL85_00895, FGL85_03175.
* 3'-CMP => Cytidine. 3'-CMP + H2O <=> Cytidine + Orthophosphate (R02370, EC 3.1.3.6). Catalysed by 2',3'-cyclic-nucleotide 2'-phosphodiesterase / 3'-nucleotidase: FGL85_00895, FGL85_03175.

Compounds on the reference map, across all species:
UDP; DNA; RNA; CMP; CTP; L-Glutamine; UTP; Urea; beta-Alanine; UMP; Uracil; CDP; 5-Phospho-alpha-D-ribose 1-diphosphate; Carbamoyl phosphate; Thymine; Thymidine; 3-Oxopropanoate; dCMP; Orotate; Uridine; (S)-Dihydroorotate; dTDP; dTMP; dUMP; Cytosine; Malonate; 5,6-Dihydrouracil; N-Carbamoyl-L-aspartate; dCTP; dTTP; dUTP; Cytidine; Deoxyuridine; 2-Deoxy-D-ribose 1-phosphate; dCDP; Barbiturate; Deoxycytidine; 3',5'-Cyclic CMP; 3-Hydroxypropanoate; Orotidine 5'-phosphate; Pseudouridine 5'-phosphate; (R)-3-Amino-2-methylpropanoate; dUDP; 3'-UMP; Carbamate; Pseudouridine; Methylmalonate; 2',3'-Cyclic CMP; 2',3'-Cyclic UMP; 5-Methylcytosine; 3-Ureidopropionate; 5-Hydroxymethyldeoxycytidylate; 5-Methylbarbiturate; 3'-CMP; P1,P4-Bis(5'-uridyl) tetraphosphate; 2'-Deoxy-5-hydroxymethylcytidine-5'-diphosphate; 2'-Deoxy-5-hydroxymethylcytidine-5'-triphosphate; 3-Oxo-3-ureidopropanoate; (Z)-3-Ureidoacrylate peracid; (Z)-3-Peroxyaminoacrylate; Aminoacrylate; Ureidoacrylate; 3-Oxo-3-ureidoisobutyrate; (R)-5,6-Dihydrothymine; (R)-3-Ureidoisobutyrate; 3',5'-Cyclic UMP

Modules complete in this genome:
* Pyrimidine ribonucleotide biosynthesis, UMP => UDP/UTP,CDP/CTP (M00052)
* Deoxyribonucleotide biosynthesis, ADP/GDP/CDP/UDP => dATP/dGTP/dCTP/dUTP (M00053)
* Pyrimidine deoxyribonucleotide biosynthesis, UDP => dTTP (M00938)

Related pathways:
* Pentose phosphate pathway; Arginine biosynthesis; Alanine, aspartate and glutamate metabolism; Valine, leucine and isoleucine degradation
